Clusters of the STRING functional association network
Organism: Oryza punctata

Domain of unknown function (DUF3490), and Spindle elongation: A0A0E0JLD2, A0A0E0K2Z2, A0A0E0K544, A0A0E0KB16, A0A0E0LXN7, A0A0E0LXY1
Mixed, incl. Regulation of histone ubiquitination, and Rho (Ras homology) subfamily of Ras-like small GTPases: A0A0E0JM39, A0A0E0JYH6, A0A0E0JYY6, A0A0E0L242, A0A0E0LMF6
Mixed, incl. Plus-end directed microtubule sliding, and Spindle elongation: A0A0E0JUZ4, A0A0E0KQP8, A0A0E0KYM7, A0A0E0LYA2, A0A0E0MDG1
Condensin complex, and NMS complex: A0A0E0JJR8, A0A0E0JSE7, A0A0E0JU89, A0A0E0JU92, A0A0E0KCT9, A0A0E0KGB5, A0A0E0KHZ8, A0A0E0KRX4, A0A0E0L4A2, A0A0E0LA37, A0A0E0LKQ0, A0A0E0LL41, A0A0E0LLB9, A0A0E0LPB5, A0A0E0LRI6, A0A0E0LVS1, A0A0E0MNB9
NMS complex, and Meiotic cell cycle checkpoint signaling: A0A0E0JU92, A0A0E0KHZ8, A0A0E0LL41, A0A0E0LRI6, A0A0E0LVS1
Condensin complex, and Mitotic chromosome condensation: A0A0E0JJR8, A0A0E0JSE7, A0A0E0KGB5, A0A0E0L4A2, A0A0E0LA37, A0A0E0LLB9, A0A0E0LPB5, A0A0E0MNB9
Mixed, incl. Spt20-like, SEP domain, and Cortical microtubule: A0A0E0JDC7, A0A0E0JI92, A0A0E0KGL1, A0A0E0L329, A0A0E0LGW8, A0A0E0LJR0, A0A0E0LJR1, A0A0E0LRN0, A0A0E0LSN9
Mixed, incl. TopoisomeraseII, and Pentapeptide repeats (8 copies): A0A0E0JDY0, A0A0E0JG23, A0A0E0JGU7, A0A0E0K3Z8, A0A0E0K8Z3, A0A0E0KBE8, A0A0E0KKM2, A0A0E0L1L4, A0A0E0LSI6, A0A0E0M804, A0A0E0MHF8, A0A0E0MI87
DNA topoisomerase, type IIA-like domain superfamily, and Pentapeptide repeats (8 copies): A0A0E0JDY0, A0A0E0JGU7, A0A0E0K3Z8, A0A0E0K8Z3, A0A0E0KKM2, A0A0E0M804, A0A0E0MI87
Mixed, incl. Lipid A metabolic process, and Ribonuclease H2 complex: A0A0E0JD71, A0A0E0JNE6, A0A0E0JNS4, A0A0E0JR85, A0A0E0K577, A0A0E0KAQ3, A0A0E0KX78, A0A0E0L5Q1, A0A0E0LG26, A0A0E0LGR9, A0A0E0LMV3, A0A0E0MCK8, A0A0E0MKQ1
Lipid A metabolic process: A0A0E0JNE6, A0A0E0JNS4, A0A0E0KAQ3, A0A0E0LG26, A0A0E0LGR9
Mixed, incl. Ribonuclease H2 complex, and tRNA-guanine transglycosylation: A0A0E0JD71, A0A0E0K577, A0A0E0KX78, A0A0E0LMV3, A0A0E0MCK8
peptidyl-L-cysteine S-palmitoylation, and E3 ubiquitin-protein ligase RFWD3: A0A0E0JQX8, A0A0E0JRI0, A0A0E0JUN3, A0A0E0K6Y1, A0A0E0K7M7, A0A0E0K7M8, A0A0E0KE10, A0A0E0KUE5, A0A0E0L2Z9, A0A0E0L3D3, A0A0E0LEJ9, A0A0E0LGA9, A0A0E0LKD4, A0A0E0LKD6, A0A0E0LKL3, A0A0E0M3U1, A0A0E0MAC7, A0A0E0MG95
Surfactant metabolism, and E3 ubiquitin-protein ligase RFWD3: A0A0E0JQX8, A0A0E0JUN3, A0A0E0K6Y1, A0A0E0K7M7, A0A0E0K7M8, A0A0E0L3D3, A0A0E0LEJ9, A0A0E0LKD4, A0A0E0LKD6, A0A0E0LKL3, A0A0E0MAC7
E3 ubiquitin-protein ligase RFWD3, and Surfactant metabolism: A0A0E0K6Y1, A0A0E0K7M7, A0A0E0LKD4, A0A0E0LKL3, A0A0E0MAC7
Mixed, incl. Probable inactive purple acid phosphatase 14/16/28/29, and Double-strand break repair involved in meiotic recombination: A0A0E0JRI0, A0A0E0KUE5, A0A0E0L2Z9, A0A0E0LGA9, A0A0E0M3U1
DNA topoisomerase type II (double strand cut, ATP-hydrolyzing) complex, and Regulation of leaf morphogenesis: A0A0E0JVH4, TOP6A, A0A0E0KEM5, A0A0E0LFY7, TOP6B
Mixed, incl. CHY zinc finger, and SprT-like domain-containing protein Spartan: A0A0E0JNB8, A0A0E0JXD0, A0A0E0K8Q6, A0A0E0KAL7, A0A0E0KDQ2, A0A0E0KFM5, A0A0E0LBI8, A0A0E0M466, A0A0E0M6S9, A0A0E0M8B3, A0A0E0MN76
CHY zinc finger: A0A0E0JNB8, A0A0E0K8Q6, A0A0E0KDQ2, A0A0E0M8B3, A0A0E0MN76
Proteasome assembly, and SAC3/GANP/THP3, conserved domain: A0A0E0JEH0, A0A0E0JGY1, A0A0E0JHS4, A0A0E0JN05, A0A0E0JQQ2, A0A0E0K6E5, A0A0E0KFV5, A0A0E0KJG2, A0A0E0L3I0, A0A0E0LEW1, A0A0E0LP31, A0A0E0M0S9, A0A0E0M7C6
DSS1/SEM1, and Transcription export complex 2: A0A0E0JEH0, A0A0E0JGY1, A0A0E0JHS4, A0A0E0LP31, A0A0E0M0S9
Mixed, incl. Proteasome maturation factor UMP1, and Transcriptional Coactivator p15 (PC4): A0A0E0JN05, A0A0E0K6E5, A0A0E0KFV5, A0A0E0KJG2, A0A0E0LEW1, A0A0E0M7C6
Mixed, incl. FBD, and NB-ARC: A0A0E0JG75, A0A0E0JJ91, A0A0E0JLZ9, A0A0E0JM03, A0A0E0JNB7, A0A0E0JNJ5, A0A0E0JPU2, A0A0E0JTI0, A0A0E0JWV6, A0A0E0JWY3, A0A0E0JYI1, A0A0E0JZD5, A0A0E0K655, A0A0E0KFR4, A0A0E0KKG1, A0A0E0KMT7, A0A0E0KNV6, A0A0E0KVS6, A0A0E0KWR3, A0A0E0L171, A0A0E0L2I8, A0A0E0L4Y2, A0A0E0L504, A0A0E0L881, A0A0E0LAE1, A0A0E0LAJ3, A0A0E0LCI9, A0A0E0LFG5, A0A0E0LH21, A0A0E0LH34, A0A0E0LHB9, A0A0E0LHE2, A0A0E0LHQ4, A0A0E0LJA7, A0A0E0LKM1, A0A0E0LLN5, A0A0E0LMU9, A0A0E0LUM0, A0A0E0LUR2, A0A0E0LW49, A0A0E0LZS6, A0A0E0M2V8, A0A0E0M3H1, A0A0E0M3Y6, A0A0E0M6V3, A0A0E0MAY1, A0A0E0MCS4, A0A0E0ME00, A0A0E0MF32, A0A0E0MGM3, A0A0E0MJZ5, A0A0E0MK34, A0A0E0MNH1, A0A0E0MNH3, A0A0E0MNU9, A0A0E0MP29
Mostly uncharacterized, incl. FBD, and F-box associated interaction domain: A0A0E0JG75, A0A0E0JJ91, A0A0E0JLZ9, A0A0E0JM03, A0A0E0JNB7, A0A0E0JNJ5, A0A0E0JTI0, A0A0E0JWV6, A0A0E0JWY3, A0A0E0KFR4, A0A0E0KKG1, A0A0E0KMT7, A0A0E0KWR3, A0A0E0L171, A0A0E0L2I8, A0A0E0L4Y2, A0A0E0L881, A0A0E0LCI9, A0A0E0LH21, A0A0E0LHB9, A0A0E0LHE2, A0A0E0LHQ4, A0A0E0LJA7, A0A0E0LKM1, A0A0E0LLN5, A0A0E0LMU9, A0A0E0LUM0, A0A0E0LUR2, A0A0E0LZS6, A0A0E0M3H1, A0A0E0M3Y6, A0A0E0MAY1, A0A0E0MCS4, A0A0E0ME00, A0A0E0MF32, A0A0E0MGM3, A0A0E0MJZ5, A0A0E0MK34, A0A0E0MNH1, A0A0E0MNU9
Mostly uncharacterized, incl. Transmembrane protein At4g13530-like, and FCS-Like Zinc finger 8/MARD1: A0A0E0JG75, A0A0E0JLZ9, A0A0E0JNB7, A0A0E0JNJ5, A0A0E0JTI0, A0A0E0JWY3, A0A0E0KFR4, A0A0E0KKG1, A0A0E0L2I8, A0A0E0L4Y2, A0A0E0LH21, A0A0E0LHB9, A0A0E0LJA7, A0A0E0M3H1, A0A0E0M3Y6, A0A0E0MAY1, A0A0E0MCS4, A0A0E0ME00, A0A0E0MF32, A0A0E0MK34, A0A0E0MNH1
Small GTPase mediated signal transduction, and Exocytic vesicle: A0A0E0JM60, A0A0E0JSN5, A0A0E0JUT3, A0A0E0K4I1, A0A0E0K541, A0A0E0KBG6, A0A0E0KD82, A0A0E0L4L7, A0A0E0L4N7, A0A0E0L9R4, A0A0E0LB07, A0A0E0M3N9
Mixed, incl. FBD, and Calmodulin binding protein, C-terminal domain: A0A0E0JLZ9, A0A0E0JNJ5, A0A0E0JTI0, A0A0E0L2I8, A0A0E0LH21, A0A0E0LHB9, A0A0E0M3H1, A0A0E0MAY1, A0A0E0ME00, A0A0E0MF32, A0A0E0MNH1
Mixed, incl. Calmodulin binding protein, C-terminal domain, and FBD: A0A0E0JLZ9, A0A0E0JNJ5, A0A0E0JTI0, A0A0E0MAY1, A0A0E0MF32, A0A0E0MNH1
Small GTPase mediated signal transduction, and Exocytic vesicle: A0A0E0JSN5, A0A0E0JUT3, A0A0E0KBG6, A0A0E0KD82, A0A0E0L4L7, A0A0E0L4N7
Mixed, incl. Transmembrane protein At4g13530-like, and FCS-Like Zinc finger 8/MARD1: A0A0E0JNB7, A0A0E0JWY3, A0A0E0KKG1, A0A0E0LJA7, A0A0E0M3Y6, A0A0E0MK34
Mostly uncharacterized, incl. C2H2-type zinc finger, and REM family: A0A0E0JJ91, A0A0E0JM03, A0A0E0JWV6, A0A0E0KMT7, A0A0E0KWR3, A0A0E0L171, A0A0E0L881, A0A0E0LCI9, A0A0E0LHQ4, A0A0E0LLN5, A0A0E0LMU9, A0A0E0LUM0, A0A0E0LUR2, A0A0E0LZS6, A0A0E0MGM3, A0A0E0MJZ5, A0A0E0MNU9
Mixed, incl. REM family, and Domain of unknown function DUF630: A0A0E0JJ91, A0A0E0JWV6, A0A0E0KMT7, A0A0E0KWR3, A0A0E0LUM0, A0A0E0LZS6, A0A0E0MGM3
Mixed, incl. C2H2-type zinc finger, and C1 domain: A0A0E0L881, A0A0E0LMU9, A0A0E0LUR2, A0A0E0MJZ5, A0A0E0MNU9
Mostly uncharacterized, incl. Nuclear polyadenylated RNA-binding protein Nab2/ZC3H14, and Plant specific eukaryotic initiation factor 4B: A0A0E0JYI1, A0A0E0JZD5, A0A0E0K655, A0A0E0KNV6, A0A0E0KVS6, A0A0E0L504, A0A0E0LAE1, A0A0E0LFG5, A0A0E0LW49, A0A0E0M2V8, A0A0E0M6V3, A0A0E0MNH3, A0A0E0MP29
Mixed, incl. Nuclear polyadenylated RNA-binding protein Nab2/ZC3H14, and Mitochondrial termination factor repeats: A0A0E0JYI1, A0A0E0KNV6, A0A0E0KVS6, A0A0E0L504, A0A0E0M6V3
Mixed, incl. Calmodulin binding protein, C-terminal domain, and Basic helix-loop-helix leucine zipper transcription factor: A0A0E0K655, A0A0E0LAE1, A0A0E0LFG5, A0A0E0M2V8, A0A0E0MNH3
Mixed, incl. C2H2-type zinc-finger protein AZF1/2/3-like, and Lipid-binding: A0A0E0JFK0, A0A0E0K063, A0A0E0KG39, A0A0E0KVY3, A0A0E0L846, A0A0E0L8D8, A0A0E0LKP3, A0A0E0M0D4
Mixed, incl. Domain of unknown function DUF4408, and ENT domain: A0A0E0JN43, A0A0E0JX40, A0A0E0LDK3, A0A0E0LFU1, A0A0E0LXT9
Mixed, incl. Domain in FBox and BRCT domain containing plant proteins, and Disease resistance protein, plants: A0A0E0JGB8, A0A0E0JGV8, A0A0E0JJM5, A0A0E0JS88, A0A0E0JTT4, A0A0E0JUR0, A0A0E0JWP1, A0A0E0KG18, A0A0E0KJ30, A0A0E0KNM1, A0A0E0KR57, A0A0E0KTX9, A0A0E0KVE7, A0A0E0KVF1, A0A0E0KVW9, A0A0E0KW22, A0A0E0KZ37, A0A0E0KZI4, A0A0E0KZI5, A0A0E0L0V4, A0A0E0L1Q5, A0A0E0LF04, A0A0E0LF05, A0A0E0LK83, A0A0E0LRU4, A0A0E0MA93, A0A0E0MAD1, A0A0E0MCJ1, A0A0E0MEF7, A0A0E0MH07, A0A0E0MHT0, A0A0E0MI00, A0A0E0MKI2, A0A0E0MLE1, A0A0E0MMG4, A0A0E0MNV1
Mostly uncharacterized, incl. Domain in FBox and BRCT domain containing plant proteins, and Plant protein of unknown function: A0A0E0JGB8, A0A0E0JJM5, A0A0E0JS88, A0A0E0JTT4, A0A0E0JUR0, A0A0E0JWP1, A0A0E0KG18, A0A0E0KJ30, A0A0E0KNM1, A0A0E0KR57, A0A0E0KTX9, A0A0E0KVE7, A0A0E0KVF1, A0A0E0KVW9, A0A0E0KW22, A0A0E0KZ37, A0A0E0KZI4, A0A0E0KZI5, A0A0E0L0V4, A0A0E0L1Q5, A0A0E0LRU4, A0A0E0MA93, A0A0E0MAD1, A0A0E0MCJ1, A0A0E0MEF7, A0A0E0MH07, A0A0E0MHT0, A0A0E0MI00, A0A0E0MLE1, A0A0E0MMG4, A0A0E0MNV1
